# Csa08g029890 targets

Organism: Camelina sativa
Source: PlantRegMap
Method: promoter motif matches that lie in conserved elements or pass the FunTFBS conservation filter

Targets with a functional binding site (FunTFBS) (9):
Csa14g027090, Csa01g025770, Csa06g033850, Csa19g031760, Csa19g007200, Csa08g005180, Csa19g007740, Csa03g025730, Csa17g028660
